Organism: Mus musculus (translated from human by orthology)

Regulation collected from pathway and interaction resources:
Signalling regulators without a cited paper, each activates [this gene product]: E2f1, Tfdp1, Tfdp2 [Wang]
Foxp3 (Forkhead box protein P3) regulates transcription of [this gene product] [HTRIdb; PMID 20554955]

Target: Ces3b
Identifier: Q8VCU1
Protein name: Carboxylesterase 3B